L-proline degradation into L-glutamate in Thermodesulforhabdus norvegica

Class: Amino-acid degradation. Proteins placed by automatic annotation (unreviewed entries).

Sub-pathway: L-glutamate from L-proline
Step 2 of 2: L-glutamate gamma-semialdehyde dehydrogenase (EC 1.2.1.88). Genes: SAMN05660836_02023 (A0A1I4UXD7)
  L-glutamate 5-semialdehyde + NAD(+) + H2O = L-glutamate + NADH + 2 H(+) [RHEA:30235]
